# Chromatin organisation > post-translational histone modification > histone lysine methylation > JmjC group histone demethylase activities > histone demethylase (PKDM7)

Organism: Oryza brachyantha
Source: MapMan bin assignment (PLAZA 5.0)

Genes assigned to this bin (2):
- LOC102711888 (lysine-specific demethylase JMJ18-like)
- LOC102719955 (lysine-specific demethylase JMJ703)

Identifier: 12.3.3.8.4
Parent bin: Chromatin organisation > post-translational histone modification > histone lysine methylation > JmjC group histone demethylase activities
